Sulfur metabolism - Mycolicibacterium brumae
KEGG pathway mbrm00920
Organism: Mycolicibacterium brumae (Prokaryotes > Bacteria > Actinomycetota > Mycolicibacterium)
Projected from a reference pathway through KEGG orthologs, so not all of it need apply to this organism.
Only part of this genome's gene assignments is listed here.
Class: Metabolism > Energy metabolism

## Cysteine biosynthesis, serine => cysteine (module M00021, complete in this genome)
Step 1: L-Serine => O-Acetyl-L-serine. L-Serine + Acetyl-CoA <=> O-Acetyl-L-serine + CoA (R00586, EC 2.3.1.30). Catalysed by serine O-acetyltransferase: cysE (L2Z93_002439).
Step 2: O-Acetyl-L-serine + Hydrogen sulfide => L-Cysteine. O-Acetyl-L-serine + Hydrogen sulfide <=> L-Cysteine + Acetate (R00897, EC 2.5.1.47). Catalysed by cysteine synthase: cysK (L2Z93_002438).

## Assimilatory sulfate reduction, sulfate => H2S (module M00176, complete in this genome)
Step 1: Sulfate <=> Adenylyl sulfate. ATP + Sulfate <=> Diphosphate + Adenylyl sulfate (R00529, EC 2.7.7.4). Catalysed by bifunctional enzyme CysN/CysC: cysC (L2Z93_000952); sulfate adenylyltransferase subunit 2: cysD (L2Z93_000951).
Step 2: Adenylyl sulfate => 3'-Phosphoadenylyl sulfate. ATP + Adenylyl sulfate <=> ADP + 3'-Phosphoadenylyl sulfate (R00509, EC 2.7.1.25). Catalysed by bifunctional enzyme CysN/CysC: cysC.
Step 3: 3'-Phosphoadenylyl sulfate => Sulfite. Reaction R02021.
Step 4: Sulfite <=> Hydrogen sulfide. Reaction R00858 or R00859.

## Further reactions
  L-Homoserine => O-Succinyl-L-homoserine. Succinyl-CoA + L-Homoserine <=> CoA + O-Succinyl-L-homoserine (R01777, EC 2.3.1.46). Catalysed by homoserine O-acetyltransferase/O-succinyltransferase: L2Z93_003074.

## Other genes on the map
  cysT (L2Z93_001231): sulfate/thiosulfate transport system permease protein [K02046]
  cysW (L2Z93_001232): sulfate/thiosulfate transport system permease protein [K02047]

## Modules complete in this genome
  Cysteine biosynthesis, serine => cysteine (M00021)
  Assimilatory sulfate reduction, sulfate => H2S (M00176)
